MapMan bin: Protein modification > glycosylation > N-linked glycosylation > dolichol-phosphate-linked oligosaccharide precursor assembly > alpha-1,2-mannosyltransferase (ALG11)
Species: Saccharum spontaneum
Database: MapMan bin assignment (PLAZA 5.0)
Identifier: 18.1.1.4.5
Parent bin: Protein modification > glycosylation > N-linked glycosylation > dolichol-phosphate-linked oligosaccharide precursor assembly

Genes assigned to this bin (6):
Sspon.02G0029890-1P Sspon.02G0029890-1A Sspon.02G0029890-2B Sspon.02G0029900-1A Sspon.02G0029890-3C Sspon.02G0029900-2C
